Organism: Ornithinimicrobium pratense. Proteins placed by automatic annotation (unreviewed entries).

Sub-pathway: UDP from UMP (UMPK route)
Step 1 of 1: UMP kinase (EC 2.7.4.22). Genes: pyrH (FY030_09785, A0A5J6V8T3)
  UMP + ATP = UDP + ADP [RHEA:24400]

Sub-pathway: CTP from UDP
Step 2 of 2: CTP synthase (glutamine hydrolyzing) (EC 6.3.4.2). Genes: pyrG (FY030_08865, A0A5J6V6I8)
  UTP + L-glutamine + ATP + H2O = CTP + L-glutamate + ADP + phosphate + 2 H(+) [RHEA:26426]
  L-glutamine + H2O = L-glutamate + NH4(+) [RHEA:15889]
  UTP + NH4(+) + ATP = CTP + ADP + phosphate + 2 H(+) [RHEA:16597]

Pathway: CTP biosynthesis via de novo pathway (pyrimidine metabolism) in Ornithinimicrobium pratense.
